L-valine biosynthesis in endosymbiont of Galathealinum brachiosum

Class: Amino-acid biosynthesis. Proteins placed by automatic annotation (unreviewed entries).

Sub-pathway: L-valine from pyruvate
Step 1 of 4: acetolactate synthase (EC 2.2.1.6). Genes: DIZ80_05450 (A0A370DK04), DIZ80_05445 (A0A370DL47)
  2 pyruvate + H(+) = (2S)-2-acetolactate + CO2 [RHEA:25249]
Step 2 of 4: ketol-acid reductoisomerase (NADP(+)) (EC 1.1.1.86); ketol-acid reductoisomerase [NAD(P)(+)] (EC 1.1.1.383). Genes: ilvC (DIZ80_05440, A0A370DJ01)
  (2R)-2,3-dihydroxy-3-methylbutanoate + NADP(+) = (2S)-2-acetolactate + NADPH + H(+) [RHEA:22068]
  (2R,3R)-2,3-dihydroxy-3-methylpentanoate + NADP(+) = (S)-2-ethyl-2-hydroxy-3-oxobutanoate + NADPH + H(+) [RHEA:13493]
Step 3 of 4: dihydroxy-acid dehydratase (EC 4.2.1.9). Genes: ilvD (DIZ80_15875, A0A370DB03)
  (2R)-2,3-dihydroxy-3-methylbutanoate = 3-methyl-2-oxobutanoate + H2O [RHEA:24809]
  (2R,3R)-2,3-dihydroxy-3-methylpentanoate = (S)-3-methyl-2-oxopentanoate + H2O [RHEA:27694]
Step 4 of 4: branched-chain-amino-acid transaminase (EC 2.6.1.42). Genes: ilvE (DIZ80_15850, A0A370D9J2)
  L-leucine + 2-oxoglutarate = 4-methyl-2-oxopentanoate + L-glutamate [RHEA:18321]
  L-valine + 2-oxoglutarate = 3-methyl-2-oxobutanoate + L-glutamate [RHEA:24813]
  L-isoleucine + 2-oxoglutarate = (S)-3-methyl-2-oxopentanoate + L-glutamate [RHEA:24801]
Step 4 of 4: branched-chain-amino-acid transaminase (EC 2.6.1.42). Genes: ilvE (DIZ80_08045, A0A370DGM1)
  L-isoleucine + 2-oxoglutarate = (S)-3-methyl-2-oxopentanoate + L-glutamate [RHEA:24801]
  L-valine + 2-oxoglutarate = 3-methyl-2-oxobutanoate + L-glutamate [RHEA:24813]
  L-leucine + 2-oxoglutarate = 4-methyl-2-oxopentanoate + L-glutamate [RHEA:18321]
